A KEGG organism pathway
Organism: Corynebacterium zhongnanshanii (Prokaryotes > Bacteria > Actinomycetota > Corynebacterium)
Projected from a reference pathway through KEGG orthologs, so not all of it need apply to this organism.

## Reactions
* Acrylamide => Acrylic acid. Acrylic acid + Ammonia <=> Acrylamide + H2O (R05551, EC 3.5.1.4). Catalysed by amidase: IAU67_04155.
* 2-Phenylacetamide => Phenylacetic acid. 2-Phenylacetamide + H2O <=> Phenylacetic acid + Ammonia (R02540, EC 3.5.1.4). Catalysed by amidase: IAU67_04155.

The pathway described above: Styrene degradation - Corynebacterium zhongnanshanii
KEGG pathway czo00643
Class: Metabolism > Xenobiotics biodegradation and metabolism
